Valine, leucine, and isoleucine metabolism in Quasibacillus thermotolerans SGZ 8
Subsystem of EMBL GEMs Quasibacillus thermotolerans SGZ 8, a genome-scale metabolic model of Quasibacillus thermotolerans SGZ 8. It holds 19 reactions and 16 genes.
The model file names no subsystems; reactions are grouped by the subsystem or pathway that their identifiers have in BiGG, VMH, KEGG or MetaCyc, so a group may be only a fragment of its pathway.

reaction | equation | compartment | EC | gene rule | PMID
3-hydroxyisobutyryl-CoA hydrolase | H2O + (S)-3-Hydroxyisobutyryl-CoA -> CoA + H+ + 3-Hydroxy-2-methylpropanoate | cytosol | 3.1.2.4 | - | -
Acetolactate synthase | H+ + 2 Pyruvate -> (S)-2-Acetolactate + CO2 | cytosol | 2.2.1.6 | WP_039237386.1 or (WP_039233536.1 and WP_039233598.1) | -
Ketol-acid reductoisomerase (2,3-dihydroxy-3-methylbutanoate) | (R)-2,3-Dihydroxy-3-methylbutanoate + NADP+ <-> (S)-2-Acetolactate + H+ + NADPH | cytosol | 1.1.1.86 | WP_039233535.1 | -
Acyl CoA dehydrogenase  isobutyryl CoA | O2 + 2 Isobutyryl-CoA -> 2 H2O + 2 2-Methylprop-2-enoyl-CoA | cytosol | 1.3.99.2 | WP_039232520.1 or WP_039232815.1 or WP_039233758.1 | -
Dihydroxy-acid dehydratase (2,3-dihydroxy-3-methylbutanoate) | (R)-2,3-Dihydroxy-3-methylbutanoate -> 3-Methyl-2-oxobutanoate + H2O | cytosol | 4.2.1.9 | WP_039233538.1 | -
2-isopropylmalate synthase | 3-Methyl-2-oxobutanoate + Acetyl-CoA + H2O -> 3-Carboxy-3-hydroxy-4-methylpentanoate + CoA + H+ | cytosol | 2.3.3.13 | WP_039233534.1 | -
2-isopropylmalate hydratase | 2-Isopropylmaleate + H2O <-> 3-Carboxy-3-hydroxy-4-methylpentanoate | cytosol | 4.2.1.33 | WP_039233530.1 and WP_039233532.1 | -
Valine dehydrogenase | H2O + NAD+ + L-Valine <-> 3-Methyl-2-oxobutanoate + H+ + NADH + Ammonium | cytosol | 1.4.1.23, 1.4.1.9 | WP_039233703.1 | -
Valine transaminase | 2-Oxoglutarate + L-Valine <-> 3-Methyl-2-oxobutanoate + L-Glutamate | cytosol | 2.6.1.6 | WP_039234622.1 | -
Isoleucine transaminase | 2-Oxoglutarate + L-Isoleucine <-> (S)-3-Methyl-2-oxopentanoate + L-Glutamate | cytosol | 2.6.1.42 | WP_039234622.1 | -
Leucine transaminase | 2-Oxoglutarate + L-Leucine <-> 4-Methyl-2-oxopentanoate + L-Glutamate | cytosol | 2.6.1.67 | WP_039234622.1 | -
L leucine dehydrogenase | H2O + L-Leucine + NAD+ <-> 4-Methyl-2-oxopentanoate + H+ + NADH + Ammonium | cytosol | 1.4.1.9 | WP_039233703.1 | -
3-isopropylmalate dehydrogenase | 3-Carboxy-2-hydroxy-4-methylpentanoate + NAD+ -> 3-Carboxy-4-methyl-2-oxopentanoate + H+ + NADH | cytosol | 1.1.1.85 | WP_039233533.1 | -
2-Oxo-4-methyl-3-carboxypentanoate decarboxylation | 3-Carboxy-4-methyl-2-oxopentanoate + H+ -> 4-Methyl-2-oxopentanoate + CO2 | cytosol | 1.1.1.85 | none (spontaneous) | -
3-isopropylmalate dehydratase | 3-Carboxy-2-hydroxy-4-methylpentanoate <-> 2-Isopropylmaleate + H2O | cytosol | 4.2.1.33 | WP_039233530.1 and WP_039233532.1 | -
L-threonine deaminase | L-Threonine -> 2-Oxobutanoate + Ammonium | cytosol | 4.3.1.19 | WP_039231118.1 or WP_082090230.1 | -
2-aceto-2-hydroxybutanoate synthase | 2-Oxobutanoate + H+ + Pyruvate -> (S)-2-Aceto-2-hydroxybutanoate + CO2 | cytosol | 2.2.1.6 | WP_039233536.1 and WP_039233598.1 | -
Ketol-acid reductoisomerase (2-Acetolactate) | (S)-2-Aceto-2-hydroxybutanoate + H+ + NADPH <-> (R)-2,3-Dihydroxy-3-methylpentanoate + NADP+ | cytosol | 1.1.1.86 | WP_039233535.1 | -
Dihydroxy-acid dehydratase (2,3-dihydroxy-3-methylpentanoate) | (R)-2,3-Dihydroxy-3-methylpentanoate -> (S)-3-Methyl-2-oxopentanoate + H2O | cytosol | 4.2.1.9 | WP_039233538.1 | -

Genes: WP_039233536.1, WP_039233598.1, WP_039237386.1, WP_039232520.1, WP_039232815.1, WP_039233758.1, WP_039233538.1, WP_039234622.1, WP_039233533.1, WP_039233530.1, WP_039233532.1, WP_039233534.1, WP_039233535.1, WP_039233703.1, WP_039231118.1, WP_082090230.1